Organism: Mus musculus (translated from human by orthology)
Evidence: text mining, prediction, high-throughput screens or automatic expansion of pathway diagrams; not curated as such by hand

Text-mined or predicted regulation:
- Transcription factors without a cited paper, each regulates transcription of [this gene product]: Cebpa, Ctcf, E2f1, Esr1, Ets1, Foxa1, Gata2, Gata3, Hnf4a, Tal1, Tfap2c [PAZAR, DoRothEA confidence D]

Target: Trav5d-4
Identifier: Q5R1F6